DTTP biosynthesis in Sediminibacterium ginsengisoli

Class: Pyrimidine metabolism. Proteins placed by automatic annotation (unreviewed entries).

Member: thymidylate synthase (EC 2.1.1.45). Genes: thyA (SAMN04488132_10231, A0A1T4KNT3)
  dUMP + (6R)-5,10-methylene-5,6,7,8-tetrahydrofolate = 7,8-dihydrofolate + dTMP [RHEA:12104]
